# Photosynthesis > photophosphorylation > ATP synthase complex > assembly > assembly factor (BFA1)

Organism: Daucus carota
Source: MapMan bin assignment (PLAZA 5.0)

Genes assigned to this bin (1):
- DCAR_025399

Identifier: 1.1.9.3.2
Parent bin: Photosynthesis > photophosphorylation > ATP synthase complex > assembly
